Upstream protein: B2DBD9
Organism: Rattus norvegicus (translated from human by orthology)
Modification: phosphorylation
Evidence: text mining, prediction, high-throughput screens or automatic expansion of pathway diagrams; not curated as such by hand; the effect may be indirect

Proteins and sites reported downstream:
- Stat3: Ser727 [Sparser; PMID 23329839]